# Sh2d5
Organism: Mus musculus (translated from human by orthology)
Identifier: Q8JZW5
Protein name: SH2 domain-containing protein 5

Regulation collected from pathway and interaction resources:
Binding partners, no direction known: Erbb2 [DOMINO, SPIKE; PMID 16273093]